A KEGG organism pathway
Organism: Sanguibacter sp. HDW7 (Prokaryotes > Bacteria > Actinomycetota > Sanguibacter)
Projected from a reference pathway through KEGG orthologs, so not all of it need apply to this organism.

Reactions:
* Geranylgeranyl diphosphate => Prephytoene diphosphate. 2 Geranylgeranyl diphosphate <=> Diphosphate + Prephytoene diphosphate (R02065, EC 2.5.1.32). Catalysed by 15-cis-phytoene synthase: G7063_11865.
* Prephytoene diphosphate => 15-cis-Phytoene. Prephytoene diphosphate <=> Diphosphate + 15-cis-Phytoene (R04218, EC 2.5.1.32). Catalysed by 15-cis-phytoene synthase: G7063_11865.
* Prephytoene diphosphate => 15-cis-Phytoene. Prephytoene diphosphate <=> all-trans-Phytoene + Diphosphate (R07270, EC 2.5.1.32). Catalysed by 15-cis-phytoene synthase: G7063_11865.

The pathway described above: Carotenoid biosynthesis - Sanguibacter sp. HDW7
KEGG pathway sanw00906
Class: Metabolism > Metabolism of terpenoids and polyketides
